Organism: Parvularcula dongshanensis. Proteins placed by automatic annotation (unreviewed entries).

Sub-pathway: L-glutamate 5-semialdehyde from L-glutamate
Step 1 of 2: glutamate 5-kinase (EC 2.7.2.11). Genes: proB (GGQ59_001380, A0A840I1F2), proB (GGQ59_002662, A0A840I7N4)
  L-glutamate + ATP = L-glutamyl 5-phosphate + ADP [RHEA:14877]
Step 2 of 2: glutamate-5-semialdehyde dehydrogenase (EC 1.2.1.41). Genes: proA (GGQ59_002660, A0A840I577)
  L-glutamate 5-semialdehyde + phosphate + NADP(+) = L-glutamyl 5-phosphate + NADPH + H(+) [RHEA:19541]

Sub-pathway: L-proline from L-glutamate 5-semialdehyde
Step 1 of 1: pyrroline-5-carboxylate reductase (EC 1.5.1.2). Genes: proC (GGQ59_001722, A0A840I352), proC (GGQ59_002661, A0A840I5N7)
  L-proline + NAD(+) = (S)-1-pyrroline-5-carboxylate + NADH + 2 H(+) [RHEA:14105]
  L-proline + NADP(+) = (S)-1-pyrroline-5-carboxylate + NADPH + 2 H(+) [RHEA:14109]

Pathway: L-proline biosynthesis (amino-acid biosynthesis) in Parvularcula dongshanensis.
